Organism: Niallia alba. Proteins placed by automatic annotation (unreviewed entries).

Member: N-acetylmuramic acid 6-phosphate etherase (EC 4.2.1.126). Genes: murQ (HHU08_07530, A0A7Y0K6U7), murQ (HHU08_13665, A0A7Y0PMI7)
  N-acetyl-D-muramate 6-phosphate + H2O = N-acetyl-D-glucosamine 6-phosphate + (R)-lactate [RHEA:26410]

Pathway: N-acetylmuramate degradation (amino-sugar metabolism) in Niallia alba.
